A KEGG organism pathway
Organism: Pseudoxanthomonas suwonensis 11-1 (Prokaryotes > Bacteria > other Gammaproteobacteria > Pseudoxanthomonas)
The steps and any description are KEGG's general ones. This genome's genes are matched to them by orthology.

Genes
Psesu_1011: DNA mismatch repair protein MutS [K03555]
Psesu_1975: DNA mismatch repair protein MutL [K03572]
Psesu_2199: superfamily I DNA/RNA helicase [K03657; EC 5.6.2.4]
Psesu_2815: DNA helicase II [K03657; EC 5.6.2.4]
Psesu_1688: Exodeoxyribonuclease I [K01141; EC 3.1.11.1]
Psesu_1980: exodeoxyribonuclease VII, large subunit [K03601; EC 3.1.11.6]
Psesu_2219: exodeoxyribonuclease VII, small subunit [K03602; EC 3.1.11.6]
Psesu_1762: single-stranded-DNA-specific exonuclease RecJ [K07462; EC 3.1.-.-]
Psesu_0815: single-strand binding protein [K03111]
Psesu_1129: hypothetical protein [K03111]
Psesu_2214: DNA polymerase III, alpha subunit [K02337; EC 2.7.7.7]
Psesu_0002: DNA polymerase III, beta subunit [K02338; EC 2.7.7.7]
Psesu_2017: DNA polymerase III, subunits gamma and tau [K02343; EC 2.7.7.7]
Psesu_2235: DNA polymerase III, delta subunit [K02340; EC 2.7.7.7]
Psesu_1997: DNA-directed DNA polymerase [K02341; EC 2.7.7.7]
Psesu_2035: DNA polymerase III, epsilon subunit [K02342; EC 2.7.7.7]
Psesu_2428: DNA polymerase III chi subunit HolC [K02339; EC 2.7.7.7]
Psesu_1734: DNA ligase, NAD-dependent [K01972; EC 6.5.1.2]

This pathway is Mismatch repair - Pseudoxanthomonas suwonensis 11-1.
KEGG pathway psu03430
Class: Genetic Information Processing > Replication and repair

DNA mismatch repair (MMR) is a highly conserved biological pathway that plays a key role in maintaining genomic stability. MMR corrects DNA mismatches generated during DNA replication, thereby preventing mutations from becoming permanent in dividing cells. MMR also suppresses homologous recombination and was recently shown to play a role in DNA damage signaling. Defects in MMR are associated with genome-wide instability, predisposition to certain types of cancer including HNPCC, resistance to certain chemotherapeutic agents, and abnormalities in meiosis and sterility in mammalian systems. The Escherichia coli MMR pathway has been extensively studied and is well characterized. In E. coli, the mismatch-activated MutS-MutL-ATP complex licenses MutH to incise the nearest unmethylated GATC sequence. UvrD and an exonuclease generate a gap. This gap is filled by pol III and DNA ligase. The GATC sites are then methylated by Dam. Several human MMR proteins have been identified based on their homology to E. coli MMR proteins. These include human homologs of MutS and MutL. Although E. coli MutS and MutL proteins are homodimers, human MutS and MutL homologs are heterodimers. The role of hemimethylated dGATC sites as a signal for strand discrimination is not conserved from E. coli to human. Human MMR is presumed to be nick-directed in vivo, and is thought to discriminate daughter and template strands using a strand-specific nick.
